Organism: Arabidopsis thaliana
Source: MapMan bin assignment (Mercator4 X4, Ensembl Plants 39)

Genes assigned to this bin (2):
- GAPA-2
- GAPB (glyceraldehyde-3-phosphate dehydrogenase B subunit)

MapMan bin: Photosynthesis > calvin cycle > glyceraldehyde 3-phosphate dehydrogenase
Identifier: 1.2.3
Parent bin: Photosynthesis > calvin cycle
